# Lipid metabolism > lipid degradation > fatty acid degradation > alternative beta-oxidation > monofunctionial hydroxyacyl-CoA dehydrogenase

Organism: Eucalyptus grandis
Source: MapMan bin assignment (PLAZA 5.0)

Genes assigned to this bin (1):
- LOC104428294 (probable acyl-CoA dehydrogenase IBR3)

Identifier: 5.7.3.3.2
Parent bin: Lipid metabolism > lipid degradation > fatty acid degradation > alternative beta-oxidation
